Organism: Eragrostis curvula

Inferred computationally, by protein orthology, from the curated rice pathway; names of forms and residue numbers follow that pathway's proteins.

Steps in order:

Step 1. acetolactate synthase
Reaction: 2 PYR -> 2-acetolactate + CO2
Location: cytosol
Catalysed by: acetolactate synthase, acetolactate synthase activity (EC 2.2.1.6)
Where:
  PYR = pyruvate
  2-acetolactate = (2S)-2-hydroxy-2-methyl-3-oxobutanoic acid
  acetolactate synthase = any of Homologues of ACT domain containing protein (LOC_OS02G39570.1), Homologues of Indole-3-pyruvic acid decarboxylase (LOC_OS07G49250.1), Homologues of CBS domain containing membrane protein (LOC_OS03G52690.1), Homologues of tartronate-semialdehyde synthase, Homologues of Indole-3-pyruvic acid decarboxylase (LOC_OS03G18220.1), Homologues of Indole-3-pyruvic acid decarboxylase (LOC_OS05G39320.1)
  Homologues of ACT domain containing protein (LOC_OS02G39570.1) = any of EJB05_20891, EJB05_20827
  Homologues of Indole-3-pyruvic acid decarboxylase (LOC_OS07G49250.1) = any of EJB05_56935, EJB05_10410
  Homologues of CBS domain containing membrane protein (LOC_OS03G52690.1) = any of EJB05_04646, EJB05_04636
  Homologues of tartronate-semialdehyde synthase = any of EJB05_31373, EJB05_31362
  Homologues of Indole-3-pyruvic acid decarboxylase (LOC_OS03G18220.1) = any of EJB05_07004, EJB05_07175
  Homologues of Indole-3-pyruvic acid decarboxylase (LOC_OS05G39320.1) = any of EJB05_35927, EJB05_35980
Followed by: step 2

Step 2. ketol-acid reductoisomerase
Reaction: 2-acetolactate + NADPH + H+ -> 2,3-dihydroxy-isovalerate + NADP+
Location: cytosol
Catalysed by: ketol-acid reductoisomerase, ketol-acid reductoisomerase activity (EC 1.1.1.86)
Where:
  2,3-dihydroxy-isovalerate = (R)-2,3-dihydroxy-3-methylbutanoic acid
  ketol-acid reductoisomerase = any of Homologues of ketol-acid reductoisomerase (LOC_OS05G49800.1), EJB05_17642
  Homologues of ketol-acid reductoisomerase (LOC_OS05G49800.1) = any of EJB05_36400, EJB05_36444
Followed by: step 3

Step 3. dihydroxy-acid dehydratase
Reaction: 2,3-dihydroxy-isovalerate -> H2O + KIV
Location: cytosol
Catalysed by: Homologues of dihydroxy-acid dehydratase (LOC_OS08G44530.1), dihydroxy-acid dehydratase activity (EC 4.2.1.9)
Where:
  KIV = 3-methyl-2-oxobutanoate
  Homologues of dihydroxy-acid dehydratase (LOC_OS08G44530.1) = any of EJB05_47637, EJB05_01658
Followed by: step 4
Leads on, in another pathway, to: 2-isopropylmalate synthase; Branched-chain amino acid aminotransferase

Step 4. branched-chain amino acid aminotransferase - reverse
Reaction: L-Glu + KIV -> L-Val + 2OG
Location: cytosol
Where:
  L-Glu = L-glutamate(1-)
  L-Val = L-valine zwitterion
  2OG = 2-oxoglutarate(2-)

Genes (17): EJB05_01658, EJB05_04636, EJB05_04646, EJB05_07004, EJB05_07175, EJB05_10410, EJB05_17642, EJB05_20827, EJB05_20891, EJB05_31362, EJB05_31373, EJB05_35927, EJB05_35980, EJB05_36400, EJB05_36444, EJB05_47637, EJB05_56935

Pathway: Valine biosynthesis
Plant Reactome R-ECU-1119600; GO: L-valine biosynthetic process (GO:0009099)

Part of: Amino acid biosynthesis